# Carbon fixation pathways in prokaryotes - Mycobacterium mantenii
KEGG pathway mman00720
Organism: Mycobacterium mantenii (Prokaryotes > Bacteria > Actinomycetota > Mycobacterium)
The steps and any description are KEGG's general ones. This genome's genes are matched to them by orthology.
Class: Metabolism > Energy metabolism

Phosphate acetyltransferase-acetate kinase pathway, acetyl-CoA => acetate (module M00579, complete in this genome):
1) Acetyl-CoA <=> Acetyl phosphate. Acetyl-CoA + Orthophosphate <=> CoA + Acetyl phosphate (R00230, EC 2.3.1.8). Catalysed by phosphate acetyltransferase: pta (MMAN_34860).
2) Acetyl phosphate <=> Acetate. ATP + Acetate <=> ADP + Acetyl phosphate (R00315, EC 2.7.2.1). Catalysed by acetate kinase: ackA (MMAN_34850).

Reductive citrate cycle (Arnon-Buchanan cycle) (module M00173, partly present):
1) Acetyl-CoA => Pyruvate. 2 Reduced ferredoxin + Acetyl-CoA + CO2 + 2 H+ <=> 2 Oxidized ferredoxin + Pyruvate + CoA (R01196, EC 1.2.7.11). Catalysed by 2-oxoglutarate/2-oxoacid ferredoxin oxidoreductase subunit alpha: MMAN_23870; 2-oxoglutarate/2-oxoacid ferredoxin oxidoreductase subunit beta: korB (MMAN_23860).
2) Pyruvate => Phosphoenolpyruvate. ATP + Pyruvate + H2O <=> AMP + Phosphoenolpyruvate + Orthophosphate (R00199, EC 2.7.9.2). Catalysed by pyruvate, water dikinase: MMAN_13960. Alternatively: ATP + Pyruvate + Orthophosphate <=> AMP + Phosphoenolpyruvate + Diphosphate (R00206, EC 2.7.9.1). Catalysed by pyruvate, orthophosphate dikinase: ppdK (MMAN_54820).
3) Phosphoenolpyruvate => Oxaloacetate. Orthophosphate + Oxaloacetate <=> H2O + Phosphoenolpyruvate + CO2 (R00345, EC 4.1.1.31). Catalysed by phosphoenolpyruvate carboxylase: ppc (MMAN_06770).
Alternative to steps 2-3: Pyruvate => Oxaloacetate. ATP + Pyruvate + HCO3- <=> ADP + Orthophosphate + Oxaloacetate (R00344, EC 6.4.1.1). Catalysed by pyruvate carboxylase: pyc (MMAN_45540).
4) Oxaloacetate => (S)-Malate. (S)-Malate + NAD+ <=> Oxaloacetate + NADH + H+ (R00342, EC 1.1.1.37). Catalysed by malate dehydrogenase: mdh (MMAN_27120).
5) (S)-Malate <=> Fumarate. (S)-Malate <=> Fumarate + H2O (R01082, EC 4.2.1.2). Catalysed by fumarate hydratase, class II: fumC (MMAN_54530).
6) Fumarate <=> Succinate. Quinone + Succinate <=> Hydroquinone + Fumarate (R02164, EC 1.3.5.1). Catalysed by succinate dehydrogenase flavoprotein subunit: sdhA (MMAN_29740), MMAN_36380; succinate dehydrogenase iron-sulfur subunit: MMAN_20780, sdhB (MMAN_29750), MMAN_36390; succinate dehydrogenase cytochrome b subunit: sdhC (MMAN_29720); succinate dehydrogenase membrane anchor subunit: sdhD (MMAN_29730).
7) Succinate => Succinyl-CoA. ATP + Succinate + CoA <=> ADP + Orthophosphate + Succinyl-CoA (R00405, EC 6.2.1.5). Catalysed by succinyl-CoA synthetase alpha subunit: sucD (MMAN_52810); succinyl-CoA synthetase beta subunit: sucC (MMAN_52800).
8) Succinyl-CoA => 2-Oxoglutarate. 2 Reduced ferredoxin + Succinyl-CoA + CO2 + 2 H+ <=> 2 Oxidized ferredoxin + 2-Oxoglutarate + CoA (R01197, EC 1.2.7.11, 1.2.7.3). Catalysed by 2-oxoglutarate/2-oxoacid ferredoxin oxidoreductase subunit alpha: MMAN_23870; 2-oxoglutarate/2-oxoacid ferredoxin oxidoreductase subunit beta: korB.
9) 2-Oxoglutarate => Isocitrate. Isocitrate + NADP+ <=> 2-Oxoglutarate + CO2 + NADPH + H+ (R00267, EC 1.1.1.42). Catalysed by isocitrate dehydrogenase: icd (MMAN_29880), icd2 (MMAN_29890).
10) Isocitrate => cis-Aconitate. Isocitrate <=> cis-Aconitate + H2O (R01900, EC 4.2.1.3). Catalysed by aconitate hydratase: acn (MMAN_07110), MMAN_20830.
11) cis-Aconitate => Citrate. Citrate <=> cis-Aconitate + H2O (R01325, EC 4.2.1.3). Catalysed by aconitate hydratase: acn, MMAN_20830.
12) Citrate => (3S)-Citryl-CoA. Reaction R01322. No gene is listed for this step.
13) (3S)-Citryl-CoA => Oxaloacetate + Acetyl-CoA. Reaction R00354. No gene is listed for this step.

Further reactions:
Acetyl-CoA => Malonyl-CoA. ATP + Acetyl-CoA + HCO3- <=> ADP + Orthophosphate + Malonyl-CoA (R00742, EC 6.4.1.2). Catalysed by acetyl-CoA carboxylase biotin carboxyl carrier protein: MMAN_55060.
(S)-Methylmalonyl-CoA => (R)-Methylmalonyl-CoA. (R)-Methylmalonyl-CoA <=> (S)-Methylmalonyl-CoA (R02765, EC 5.1.99.1). Catalysed by methylmalonyl-CoA/ethylmalonyl-CoA epimerase: mce (MMAN_25670).
(R)-Methylmalonyl-CoA <=> Succinyl-CoA (R00833, EC 5.4.99.2). Catalysed by methylmalonyl-CoA mutase: mutA (MMAN_07340), mutB (MMAN_07350); methylmalonyl-CoA mutase, N-terminal domain: MMAN_50140; methylmalonyl-CoA mutase, C-terminal domain: MMAN_50150.
2-Methylfumaryl-CoA <=> 3-Methylfumaryl-CoA (R09283, EC 5.4.1.3). Catalysed by 2-methylfumaryl-CoA isomerase: MMAN_25340.
Acetoacetyl-CoA => Acetyl-CoA. 2 Acetyl-CoA <=> CoA + Acetoacetyl-CoA (R00238, EC 2.3.1.9). Catalysed by acetyl-CoA C-acetyltransferase: MMAN_10540, MMAN_12140, MMAN_19120, MMAN_21510, MMAN_25350, fadA4 (MMAN_25660), fadA2 (MMAN_36440), atoB_1 (MMAN_41100), MMAN_41140, MMAN_41460, MMAN_41860, ltp3 (MMAN_48420), atoB_2 (MMAN_50270), MMAN_51440, MMAN_52090, MMAN_52820, fadA3 (MMAN_54300), MMAN_57610.
10-Formyltetrahydrofolate => 5,10-Methenyltetrahydrofolate. 5,10-Methenyltetrahydrofolate + H2O <=> 10-Formyltetrahydrofolate + H+ (R01655, EC 3.5.4.9). Catalysed by methylenetetrahydrofolate dehydrogenase (NADP+) / methenyltetrahydrofolate cyclohydrolase: folD (MMAN_29980).
5,10-Methenyltetrahydrofolate => 5,10-Methylenetetrahydrofolate. 5,10-Methylenetetrahydrofolate + NADP+ <=> 5,10-Methenyltetrahydrofolate + NADPH (R01220, EC 1.5.1.5). Catalysed by methylenetetrahydrofolate dehydrogenase (NADP+) / methenyltetrahydrofolate cyclohydrolase: folD.
Acetate => Acetyl-CoA. ATP + Acetate + CoA <=> AMP + Diphosphate + Acetyl-CoA (R00235, EC 6.2.1.1). Catalysed by acetyl-CoA synthetase: acsA_1 (MMAN_14120), acsA_3 (MMAN_47000).

Modules complete in this genome:
Phosphate acetyltransferase-acetate kinase pathway, acetyl-CoA => acetate (M00579)
